L-citrulline biosynthesis

Organism: Panicum virgatum
Source: SwitchgrassCyc enzyme list, placed on PMN pathways by enzyme name (computationally predicted pathway/genome database)

Reactions in order:
1. L-glutamine + H2O => L-glutamate + ammonia + H+ (EC 3.5.1.38, 3.5.1.2; GLUTAMIN-RXN)
   enzyme: glutaminase, encoded by Pavir.9NG399614, Pavir.8KG106800, Pavir.7KG098500, Pavir.8KG246700, Pavir.7KG003700, Pavir.7KG003800, Pavir.7KG003900, Pavir.8KG283200, Pavir.7KG004100, Pavir.4KG175600, Pavir.7KG412700, Pavir.4KG205100, Pavir.2KG363495, Pavir.2KG363485, Pavir.6NG218300, Pavir.2KG018100, Pavir.2KG578600, Pavir.1NG452100, Pavir.1NG038300, Pavir.5NG415700, Pavir.3NG312300, Pavir.3NG180570, Pavir.5NG362200, Pavir.3NG237700, Pavir.5NG284700, Pavir.5NG408280, Pavir.3NG012100, Pavir.3NG182709, Pavir.9KG477600, Pavir.9KG516400, Pavir.9KG511226, Pavir.9KG009636, Pavir.9KG086700, Pavir.9KG259800, Pavir.6KG151712, Pavir.3KG314000, Pavir.3KG496600, Pavir.6KG258700, Pavir.3KG291500, Pavir.3KG512000, Pavir.1KG470600, Pavir.1KG035000, Pavir.5KG442000, Pavir.7NG026868, Pavir.7NG374900, Pavir.5KG429900, Pavir.7NG000300, Pavir.5KG342400, Pavir.5KG414400, Pavir.5KG416900, Pavir.8NG132700, Pavir.8NG299100, Pavir.8NG120301, Pavir.2NG493300, Pavir.4NG121100, Pavir.9NG181200, Pavir.2NG619300, Pavir.2NG493200, Pavir.9NG685100, Pavir.9NG670900, Pavir.9NG667500
2. L-glutamate + ATP => γ-L-glutamyl 5-phosphate + ADP (EC 2.7.2.11; GLUTKIN-RXN)
   enzyme: glutamate 5-kinase, encoded by Pavir.3NG141357, Pavir.5NG597428, Pavir.3KG226751, Pavir.5KG627200
3. γ-L-glutamyl 5-phosphate + NADPH + H+ => L-glutamate 5-semialdehyde + phosphate + NADP+ (EC 1.2.1.41; GLUTSEMIALDEHYDROG-RXN)
   enzyme: glutamate-5-semialdehyde dehydrogenase, encoded by Pavir.3NG141357, Pavir.5NG597428, Pavir.3KG226751, Pavir.5KG627200
4. an electron-transfer quinone + L-proline [in] => an electron-transfer quinol + H+ [in] + (S)-1-pyrroline-5-carboxylate [in] (EC 1.5.5.2; RXN-14903; location: inner membrane (sensu Gram-negative Bacteria))
   enzyme: proline dehydrogenase, encoded by Pavir.9KG317457, Pavir.9NG478700, Pavir.9NG478514
5. H+ + H2O + (S)-1-pyrroline-5-carboxylate <=> L-glutamate 5-semialdehyde (SPONTPRO-RXN; spontaneous)
6. L-glutamate + L-glutamate 5-semialdehyde => L-ornithine + 2-oxoglutarate (EC 2.6.1.13; ORNITHINE-GLU-AMINOTRANSFERASE-RXN)
   enzyme: ornithine aminotransferase, encoded by Pavir.9KG072900, Pavir.9NG186300
   follows step 3
7. H2O + L-arginine => urea + L-ornithine (EC 3.5.3.1; ARGINASE-RXN)
   enzyme: arginase, encoded by Pavir.7KG091362, Pavir.9KG184800, Pavir.7NG077656, Pavir.7NG333700
8. L-ornithine + carbamoyl phosphate <=> H+ + L-citrulline + phosphate (EC 2.1.3.3; ORNCARBAMTRANSFER-RXN)
   enzyme: ornithine carbamoyltransferase, encoded by Pavir.1NG445600, Pavir.1KG468100
   follows step 6

Genes (76): Pavir.9NG399614, Pavir.8KG106800, Pavir.7KG098500, Pavir.8KG246700, Pavir.7KG003700, Pavir.7KG003800, Pavir.7KG003900, Pavir.8KG283200, Pavir.7KG004100, Pavir.4KG175600, Pavir.7KG412700, Pavir.4KG205100, Pavir.2KG363495, Pavir.2KG363485, Pavir.6NG218300, Pavir.2KG018100, Pavir.2KG578600, Pavir.1NG452100, Pavir.1NG038300, Pavir.5NG415700, Pavir.3NG312300, Pavir.3NG180570, Pavir.5NG362200, Pavir.3NG237700, Pavir.5NG284700, Pavir.5NG408280, Pavir.3NG012100, Pavir.3NG182709, Pavir.9KG477600, Pavir.9KG516400, Pavir.9KG511226, Pavir.9KG009636, Pavir.9KG086700, Pavir.9KG259800, Pavir.6KG151712, Pavir.3KG314000, Pavir.3KG496600, Pavir.6KG258700, Pavir.3KG291500, Pavir.3KG512000, Pavir.1KG470600, Pavir.1KG035000, Pavir.5KG442000, Pavir.7NG026868, Pavir.7NG374900, Pavir.5KG429900, Pavir.7NG000300, Pavir.5KG342400, Pavir.5KG414400, Pavir.5KG416900, Pavir.8NG132700, Pavir.8NG299100, Pavir.8NG120301, Pavir.2NG493300, Pavir.4NG121100, Pavir.9NG181200, Pavir.2NG619300, Pavir.2NG493200, Pavir.9NG685100, Pavir.9NG670900, Pavir.9NG667500, Pavir.3NG141357, Pavir.5NG597428, Pavir.3KG226751, Pavir.5KG627200, Pavir.9KG317457, Pavir.9NG478700, Pavir.9NG478514, Pavir.9KG072900, Pavir.9NG186300, Pavir.7KG091362, Pavir.9KG184800, Pavir.7NG077656, Pavir.7NG333700, Pavir.1NG445600, Pavir.1KG468100

Identifier: CITRULBIO-PWY
Pathway class: L-citrulline Biosynthesis
Linked pathways: L-proline -> L-proline biosynthesis I; L-glutamine -> L-glutamine biosynthesis I
Evidence in the reference record: computational

Summary (from the reference record of this pathway):
General Information: L-citrulline is a non-standard amino acid that is not normally incorporated into proteins during protein synthesis. The name citrulline was coined in 1930 from Citrullus lanatus var lanatus, the Latin name of the watermelon, from which it was first isolated. Citrulline might be an import metabolite involved in the shuttling of nitrogen between the mitochondrion and chloroplast. The existence of an ornithine-citrulline shuttle has been speculated. This shuttle would allow the safe transport of the toxic metabolite ammonia in the form of amino acids. The ornithine-citrulline shuttle also provides a means for the transport of carbon dioxide from mitochondria to plastids [PMID 16143558]. L-ornithine is an important precursor in the biosynthesis of polyamines. Note on the pathway's relevance in Arabidopsis: To the best of our knowledge, the pathway presented here has not been confirmed although all the steps of which it is composed have enzymes associated to them (experimentally demonstrated or not). For this reason, we have kept this pathway in the database until further evidence proves or disprove its existence. In plants, the conversion of L-glutamate to L-glutamate-5-semialdehyde is catalyzed by a bifunctional enzyme, δ1-pyrroline-5-carboxylate synthetase, that has both γ-glutamyl kinase and γ-glutamyl phosphate reductase activities [PMID 9223347].
